A KEGG organism pathway
Organism: Candidatus Bipolaricaulis sibiricus (Prokaryotes > Bacteria > Bacteria incertae sedis > Bipolaricaulis)
The steps and any description are KEGG's general ones. This genome's genes are matched to them by orthology.

[Reaction sequence 1]
(1) L-Arginine => Agmatine. L-Arginine <=> Agmatine + CO2 (R00566, EC 4.1.1.19). Catalysed by arginine decarboxylase: BIP78_1088.
(2) Agmatine => Putrescine. Agmatine + H2O <=> Putrescine + Urea (R01157, EC 3.5.3.11). Catalysed by agmatinase: BIP78_1092.
(3) New starting compound: S-Adenosyl-L-methionine => S-Adenosylmethioninamine. S-Adenosyl-L-methionine + H+ <=> S-Adenosylmethioninamine + CO2 (R00178, EC 4.1.1.50). Catalysed by S-adenosylmethionine decarboxylase: BIP78_1090.
(4) S-Adenosylmethioninamine + Putrescine => Spermidine. S-Adenosylmethioninamine + Putrescine <=> 5'-Methylthioadenosine + Spermidine (R01920, EC 2.5.1.16). Catalysed by spermidine synthase: BIP78_1091.

[Further reactions]
  Creatinine <=> Creatine. Creatinine + H2O <=> Creatine (R01884, EC 3.5.2.10). Catalysed by creatinine amidohydrolase: BIP78_0274, BIP78_1229.
  N-Methylhydantoin <=> N-Carbamoylsarcosine. ATP + N-Methylhydantoin + 2 H2O <=> ADP + Orthophosphate + N-Carbamoylsarcosine (R03187, EC 3.5.2.14). Catalysed by N-methylhydantoinase A: BIP78_0852; N-methylhydantoinase B: BIP78_0851.
  L-erythro-4-Hydroxyglutamate => (4R)-4-Hydroxy-2-oxoglutarate. L-erythro-4-Hydroxyglutamate + 2-Oxoglutarate <=> (4R)-4-Hydroxy-2-oxoglutarate + L-Glutamate (R05052, EC 2.6.1.1). Catalysed by aspartate aminotransferase: BIP78_0487.

This pathway is Arginine and proline metabolism - Candidatus Bipolaricaulis sibiricus.
KEGG pathway bih00330
Class: Metabolism > Amino acid metabolism

[Modules complete in this genome]
  Polyamine biosynthesis, arginine => agmatine => putrescine => spermidine (M00133)
